UDP-N-acetyl-alpha-D-glucosamine biosynthesis in Sphaerotilus mobilis

Class: Nucleotide-sugar biosynthesis. Proteins placed by automatic annotation (unreviewed entries).

Sub-pathway: UDP-N-acetyl-alpha-D-glucosamine from N-acetyl-alpha-D-glucosamine 1-phosphate
Step 1 of 1: UDP-N-acetylglucosamine diphosphorylase (EC 2.7.7.23); glucosamine-1-phosphate N-acetyltransferase (EC 2.3.1.157). Genes: glmU (EV685_2380, A0A4Q7LJT8)
  N-acetyl-alpha-D-glucosamine 1-phosphate + UTP + H(+) = UDP-N-acetyl-alpha-D-glucosamine + diphosphate [RHEA:13509]
  alpha-D-glucosamine 1-phosphate + acetyl-CoA = N-acetyl-alpha-D-glucosamine 1-phosphate + CoA + H(+) [RHEA:13725]
